L-tryptophan biosynthesis in Arabidopsis lyrata subsp. lyrata

Class: Amino-acid biosynthesis. Proteins placed by automatic annotation (unreviewed entries).

Sub-pathway: L-tryptophan from chorismate
Step 4 of 5: indole-3-glycerol-phosphate synthase (EC 4.1.1.48). Genes: ARALYDRAFT_480086 (D7L7H9), ARALYDRAFT_494873 (D7ML37), ARALYDRAFT_357025 (D7ML42)
  1-(2-carboxyphenylamino)-1-deoxy-D-ribulose 5-phosphate + H(+) = (1S,2R)-1-C-(indol-3-yl)glycerol 3-phosphate + CO2 + H2O [RHEA:23476]
Step 5 of 5: tryptophan synthase (EC 4.2.1.20). Genes: ARALYDRAFT_471294 (D7KMG3), ARALYDRAFT_485868 (D7LUW2), ARALYDRAFT_911953 (D7M3G0), TSB2 (ARALYDRAFT_492090, D7MEJ4), TSB1 (ARALYDRAFT_495562, D7MUW5)
  (1S,2R)-1-C-(indol-3-yl)glycerol 3-phosphate + L-serine = D-glyceraldehyde 3-phosphate + L-tryptophan + H2O [RHEA:10532]

Not placed at a step:
Other members. Genes: ARALYDRAFT_481885 (D7LLC3), ARALYDRAFT_348673 (D7LV96), ARALYDRAFT_487359 (D7LYY8), ARALYDRAFT_487374 (D7LZ03)
